Nucleotide Salvage Pathway in Morganella psychrotolerans GCSL P101
Subsystem of EMBL GEMs Morganella psychrotolerans GCSL P101, a genome-scale metabolic model of Morganella psychrotolerans GCSL P101. It holds 127 reactions and 73 genes.
The model file names no subsystems; reactions are grouped by the subsystem or pathway that their identifiers have in BiGG, VMH, KEGG or MetaCyc, so a group may be only a fragment of its pathway.

1. 2',3'-cyclic-nucleotide phosphodiesterase (UMP) (periplasm) (23PDE2pp), EC 3.1.4.16
   2',3'-Cyclic UMP + H2O -> 3'-UMP + H+  (periplasm)

2. 2',3'-cyclic-nucleotide phosphodiesterase (CMP) (periplasm) (23PDE4pp), EC 3.1.4.16
   2',3'-Cyclic CMP + H2O -> 3'-cmp + H+  (periplasm)

3. 2',3'-cyclic-nucleotide phosphodiesterase (AMP) (periplasm) (23PDE7pp), EC 3.1.4.16
   2',3'-Cyclic AMP + H2O -> 3'-AMP + H+  (periplasm)

4. 2',3'-cyclic-nucleotide phosphodiesterase (GMP) (periplasm) (23PDE9pp), EC 3.1.4.16
   2',3'-Cyclic GMP + H2O -> 3'-GMP + H+  (periplasm)

5. Adenylate kinase (ADK1), EC 2.7.4.3
   AMP + ATP <-> 2 ADP  (cytosol)
   Genes: adk [WP_067369745_1]

6. Adentylate kinase (GTP) (ADK3), EC 2.7.4.4
   AMP + GTP <-> ADP + GDP  (cytosol)
   Genes: adk [WP_067369745_1]

7. Adenylate cyclase (ADNCYC), EC 4.6.1.1
   ATP -> CAMP + Diphosphate  (cytosol)
   Genes: ABD043_RS04385 [WP_067362682_1] or ABD043_RS09805 [WP_067365372_1]

8. 3',5'-cyclic-nucleotide phosphodiesterase (PDE1), EC 3.1.4.53
   CAMP + H2O -> AMP + H+  (cytosol)
   Genes: cpdA [WP_067369404_1]

9. Ap4A synthetase (AP4AS), EC 2.7.7
   2 ATP + H+ -> P1,P4-Bis(5'-adenosyl) tetraphosphate + Diphosphate  (cytosol)
   Genes: lysS [WP_067360644_1]

10. Ap4A hydrolase (AP4AH), EC 3.6.1.41
   P1,P4-Bis(5'-adenosyl) tetraphosphate + H2O -> 2 ADP + 2 H+  (cytosol)
   Genes: apaH [WP_067369386_1]

11. ATP amine hydrolysis (spontaneous) (ATPHs), EC 3.5.4.18
   ATP + H+ + H2O -> ITP + Ammonium  (cytosol)
   Genes: none (spontaneous)

12. Adentylate kinase (ITP) (ADK4)
   AMP + ITP <-> ADP + IDP  (cytosol)
   Genes: adk [WP_067369745_1]

13. Nucleoside-triphosphatase (ITP) (NTP10), EC 3.6.1.5
   H2O + ITP -> H+ + IDP + Phosphate  (cytosol)
   Genes: rsgA [WP_067365322_1] or yjjX [WP_067369665_1]

14. Nucleoside triphosphate pyrophosphorylase (itp) (NTPP9), EC 3.6.1.8
   H2O + ITP -> H+ + IMP + Diphosphate  (cytosol)
   Genes: rdgB [WP_067367552_1]

15. 5'-nucleotidase (IMP) (NTD11), EC 3.1.3.5
   H2O + IMP -> Inosine + Phosphate  (cytosol)
   Genes: surE [WP_067368274_1] or ushA [WP_067369984_1]

16. Insosine kinase (INSK), EC 2.7.1.73
   ATP + Inosine -> ADP + H+ + IMP  (cytosol)
   Genes: ABD043_RS12985 [WP_067369738_1]

17. Purine-nucleoside phosphorylase (Inosine) (PUNP5), EC 2.4.2.15
   Inosine + Phosphate <-> Hypoxanthine + Alpha-D-Ribose 1-phosphate  (cytosol)
   Genes: ABD043_RS14580 [WP_067367633_1] or deoD [WP_067369579_1]

18. Hypoxanthine dehydrogenase (HXAND), EC 1.17.1.4
   H2O + Hypoxanthine + NAD+ -> H+ + NADH + Xanthine  (cytosol)
   Genes: yqeB [WP_067368021_1] or ygfM [WP_067368028_1] or (xdhC [WP_067367956_1] and ABD043_RS13760 [WP_067368031_1] and xdhB [WP_067368355_1])

19. Purine-nucleoside phosphorylase (Xanthosine) (PUNP7), EC 2.4.2.1
   Phosphate + Xanthosine <-> Alpha-D-Ribose 1-phosphate + Xanthine  (cytosol)
   Genes: ABD043_RS14580 [WP_067367633_1] or deoD [WP_067369579_1]

20. Purine-nucleoside phosphorylase (Adenosine) (PUNP1), EC 2.4.2.1
   Adenosine + Phosphate <-> Adenine + Alpha-D-Ribose 1-phosphate  (cytosol)
   Genes: ABD043_RS14580 [WP_067367633_1] or deoD [WP_067369579_1]

21. Adenine deaminase (ADD), EC 3.5.4.2
   Adenine + H+ + H2O -> Hypoxanthine + Ammonium  (cytosol)
   Genes: adeD [WP_067361697_1] or ABD043_RS00895 [WP_067364346_1]

22. Hypoxanthine phosphoribosyltransferase (Hypoxanthine) (HXPRT), EC 2.4.2.8
   Hypoxanthine + 5-Phospho-alpha-D-ribose 1-diphosphate -> IMP + Diphosphate  (cytosol)
   Genes: gpt [WP_067367457_1] or WP_067368343.1

23. Purine-nucleoside phosphorylase (Deoxyinosine) (PUNP6), EC 2.4.2.4
   Deoxyinosine + Phosphate <-> 2-Deoxy-D-ribose 1-phosphate + Hypoxanthine  (cytosol)
   Genes: ABD043_RS14580 [WP_067367633_1] or deoD [WP_067369579_1]

24. Deoxyuridine phosphorylase (DURIPP), EC 2.4.2.4
   Deoxyuridine + Phosphate <-> 2-Deoxy-D-ribose 1-phosphate + Uracil  (cytosol)
   Genes: deoD [WP_067369579_1] or deoA [WP_067369585_1]

25. Purine-nucleoside phosphorylase (Deoxyadenosine) (PUNP2), EC 2.4.2.1
   Deoxyadenosine + Phosphate <-> 2-Deoxy-D-ribose 1-phosphate + Adenine  (cytosol)
   Genes: ABD043_RS14580 [WP_067367633_1] or deoD [WP_067369579_1]

26. Purine-nucleoside phosphorylase (Deoxyguanosine) (PUNP4), EC 2.4.2.4
   Deoxyguanosine + Phosphate <-> 2-Deoxy-D-ribose 1-phosphate + Guanine  (cytosol)
   Genes: ABD043_RS14580 [WP_067367633_1] or deoD [WP_067369579_1]

27. Thymidine phosphorylase (TMDPP), EC 2.4.2.4
   Phosphate + Thymidine <-> 2-Deoxy-D-ribose 1-phosphate + Thymine  (cytosol)
   Genes: deoA [WP_067369585_1]

28. Guanine deaminase (GUAD), EC 3.5.4.3
   Guanine + H+ + H2O -> Ammonium + Xanthine  (cytosol)
   Genes: ABD043_RS05245 [WP_067362293_1] or guaD [WP_067368033_1]

29. Xanthine dehydrogenase (XAND), EC 1.17.1.4
   H2O + NAD+ + Xanthine -> H+ + NADH + Urate  (cytosol)
   Genes: yqeB [WP_067368021_1] or ygfM [WP_067368028_1] or (xdhC [WP_067367956_1] and ABD043_RS13760 [WP_067368031_1] and xdhB [WP_067368355_1])

30. Xanthine phosphoribosyltransferase (XPPT), EC 2.4.2.8
   5-Phospho-alpha-D-ribose 1-diphosphate + Xanthine -> Diphosphate + Xanthosine 5'-phosphate  (cytosol)
   Genes: gpt [WP_067367457_1]

31. 5'-nucleotidase (XMP) (NTD10), EC 3.1.3.5
   H2O + Xanthosine 5'-phosphate -> Phosphate + Xanthosine  (cytosol)
   Genes: surE [WP_067368274_1] or ushA [WP_067369984_1]

32. Guanine phosphoribosyltransferase (GUAPRT), EC 2.4.2.8
   Guanine + 5-Phospho-alpha-D-ribose 1-diphosphate -> GMP + Diphosphate  (cytosol)
   Genes: gpt [WP_067367457_1] or WP_067368343.1

33. Guanylate kinase (GMP:ATP) (GK1), EC 2.7.4.8
   ATP + GMP <-> ADP + GDP  (cytosol)
   Genes: gmk [WP_067368931_1]

34. 5'-nucleotidase (GMP) (NTD9), EC 3.1.3.5
   GMP + H2O -> Guanosine + Phosphate  (cytosol)
   Genes: surE [WP_067368274_1] or ushA [WP_067369984_1]

35. Guanosine kinase (GSNK), EC 2.7.1.73
   ATP + Guanosine -> ADP + GMP + H+  (cytosol)
   Genes: ABD043_RS12985 [WP_067369738_1]

36. Purine-nucleoside phosphorylase (Guanosine) (PUNP3), EC 2.4.2.15
   Guanosine + Phosphate <-> Guanine + Alpha-D-Ribose 1-phosphate  (cytosol)
   Genes: ABD043_RS14580 [WP_067367633_1] or deoD [WP_067369579_1]

37. Pyrimidine-nucleoside phosphorylase (uracil) (PYNP2r), EC 2.4.2.3
   Phosphate + Uridine <-> Alpha-D-Ribose 1-phosphate + Uracil  (cytosol)
   Genes: udp [WP_067365298_1]

38. Adenine phosphoribosyltransferase (ADPT), EC 2.4.2.8
   Adenine + 5-Phospho-alpha-D-ribose 1-diphosphate -> AMP + Diphosphate  (cytosol)
   Genes: apt [WP_067369757_1]

39. Cytosine deaminase (CSND), EC 3.5.4.1
   Cytosine + H+ + H2O -> Ammonium + Uracil  (cytosol)
   Genes: WP_082970555.1

40. Cytidylate kinase (CMP) (CYTK1), EC 2.7.4.25
   ATP + CMP <-> ADP + CDP  (cytosol)
   Genes: cmk [WP_067364138_1]

41. Nucleoside-diphosphate kinase (ATP:CDP) (NDPK3), EC 2.7.4.6
   ATP + CDP <-> ADP + CTP  (cytosol)
   Genes: ndk [WP_067361279_1] or adk [WP_067369745_1]

42. Nucleoside-triphosphatase (CTP) (NTP5), EC 3.6.1.5
   CTP + H2O -> CDP + H+ + Phosphate  (cytosol)
   Genes: rsgA [WP_067365322_1]

43. Ribonucleoside-diphosphate reductase (CDP) (RNDR3), EC 1.17.4.1
   CDP + Reduced thioredoxin -> DCDP + H2O + Oxidized thioredoxin  (cytosol)
   Genes: trxA [WP_067365408_1] or (nrdB [WP_067361717_1] and nrdA [WP_067370522_1]) or (nrdF [WP_067370103_1] and nrdE [WP_082970813_1]) or (nrdB [WP_067361717_1] and trxA [WP_067365408_1] and nrdA [WP_067370522_1]) or (nrdB [WP_067361717_1] and nrdA [WP_067370522_1] and WP_082970798.1)

44. Cytidylate kinase (dCMP) (CYTK2), EC 2.7.4.25
   ATP + DCMP <-> ADP + DCDP  (cytosol)
   Genes: cmk [WP_067364138_1]

45. Nucleoside-diphosphate kinase (ATP:dCDP) (NDPK7), EC 2.7.4.6
   ATP + DCDP <-> ADP + DCTP  (cytosol)
   Genes: ndk [WP_067361279_1] or adk [WP_067369745_1]

46. DCTP deaminase (DCTPD), EC 3.5.4.13
   DCTP + H+ + H2O -> DUTP + Ammonium  (cytosol)
   Genes: dcd [WP_067364302_1]

47. DUTP diphosphatase (DUTPDP), EC 3.6.1.23
   DUTP + H2O -> DUMP + H+ + Diphosphate  (cytosol)
   Genes: dut [WP_067369111_1]

48. 5'-nucleotidase (dUMP) (NTD1), EC 3.1.3.89
   DUMP + H2O -> Deoxyuridine + Phosphate  (cytosol)
   Genes: yigB [WP_067365355_1] or surE [WP_067368274_1] or ushA [WP_067369984_1]

49. Deoxyuridine kinase (ATP:Deoxyuridine) (DURIK1), EC 2.7.1.21
   ATP + Deoxyuridine -> ADP + DUMP + H+  (cytosol)
   Genes: ABD043_RS05830 [WP_067362008_1]

50. Thymidylate synthase (TMDS), EC 2.1.1.45
   DUMP + 5,10-Methylenetetrahydrofolate -> 7,8-Dihydrofolate + DTMP  (cytosol)
   Genes: thyA [WP_067369361_1] or ABD043_RS17900 [WP_067370531_1]

51. DTMP kinase (DTMPK), EC 2.7.4.9
   ATP + DTMP <-> ADP + DTDP  (cytosol)
   Genes: tmk [WP_067361120_1]

52. Nucleoside-diphosphate kinase (ATP:dTDP) (NDPK4), EC 2.7.4.6
   ATP + DTDP <-> ADP + DTTP  (cytosol)
   Genes: ndk [WP_067361279_1] or adk [WP_067369745_1]

53. Nucleoside triphosphate pyrophosphorylase (dttp) (NTPP7), EC 3.6.1.19
   DTTP + H2O -> DTMP + H+ + Diphosphate  (cytosol)
   Genes: mazG [WP_067367744_1]

54. 5'-nucleotidase (dTMP) (NTD5), EC 3.1.3.89
   DTMP + H2O -> Phosphate + Thymidine  (cytosol)
   Genes: yigB [WP_067365355_1] or surE [WP_067368274_1] or ushA [WP_067369984_1]

55. Thymidine kinase (ATP:thymidine) (TMDK1), EC 2.7.1.21
   ATP + Thymidine -> ADP + DTMP + H+  (cytosol)
   Genes: ABD043_RS05830 [WP_067362008_1]

56. Uridylate kinase (dUMP) (URIDK2r), EC 2.7.4.9
   ATP + DUMP <-> ADP + DUDP  (cytosol)
   Genes: pyrH [WP_067365621_1]

57. Nucleoside-diphosphate kinase (ATP:dUDP) (NDPK6), EC 2.7.4.6
   ATP + DUDP <-> ADP + DUTP  (cytosol)
   Genes: ndk [WP_067361279_1] or adk [WP_067369745_1]

58. Nucleoside triphosphate pyrophosphorylase (dctp) (NTPP3), EC 3.6.1.65
   DCTP + H2O -> DCMP + H+ + Diphosphate  (cytosol)
   Genes: ABD043_RS05290 [WP_067362262_1] or mazG [WP_067367744_1]

59. 5'-nucleotidase (dCMP) (NTD3), EC 3.1.3.89
   DCMP + H2O -> Deoxycytidine + Phosphate  (cytosol)
   Genes: surE [WP_067368274_1] or ushA [WP_067369984_1]

60. Deoxycytidine deaminase (DCYTD), EC 3.5.4.5
   Deoxycytidine + H+ + H2O -> Deoxyuridine + Ammonium  (cytosol)
   Genes: cdd [WP_067364323_1]

61. Ribonucleoside-diphosphate reductase (CDP) (glutaredoxin) (RNDR3b)
   CDP + Glutaredoxin (reduced) -> DCDP + Glutaredoxin (oxidized) + H2O  (cytosol)
   Genes: (ABD043_RS03610 [WP_067363039_1] and nrdF [WP_067370103_1] and nrdE [WP_082970813_1]) or (ABD043_RS01180 [WP_067364212_1] and nrdF [WP_067370103_1] and nrdE [WP_082970813_1])

62. Nucleoside triphosphate pyrophosphorylase (ctp) (NTPP4), EC 3.6.1.8
   CTP + H2O -> CMP + H+ + Diphosphate  (cytosol)
   Genes: ABD043_RS05290 [WP_067362262_1] or mazG [WP_067367744_1]

63. Ribonucleoside triphosphate reductase  CTP (RNTR3), EC 1.17.4.2
   CTP + Reduced thioredoxin -> DCTP + H2O + Oxidized thioredoxin  (cytosol)
   Genes: nrdD [WP_067366099_1]

64. Ribonucleoside-triphosphate reductase (CTP) (flavodoxin) (RNTR3c)
   CTP + Flavodoxin (reduced) - obsolete -> DCTP + H2O + Flavodoxin (oxidized) - obsolete  (cytosol)
   Genes: (WP_067360632.1 and nrdD [WP_067366099_1]) or (nrdD [WP_067366099_1] and fldA [WP_067370243_1]) or (WP_067360632.1 and nrdG [WP_067366096_1] and nrdD [WP_067366099_1] and fpr [WP_067369215_1]) or (nrdG [WP_067366096_1] and nrdD [WP_067366099_1] and fpr [WP_067369215_1] and fldA [WP_067370243_1])

65. Ribonucleoside-triphosphate reductase (CTP) (flavodoxin) (RNTR3c2)
   CTP + 2 Flavodoxin reduced + 2 H+ -> DCTP + 2 Flavodoxin semi oxidized + H2O  (cytosol)
   Genes: (WP_067360632.1 and nrdD [WP_067366099_1]) or (nrdD [WP_067366099_1] and fldA [WP_067370243_1]) or (WP_067360632.1 and nrdG [WP_067366096_1] and nrdD [WP_067366099_1] and fpr [WP_067369215_1]) or (nrdG [WP_067366096_1] and nrdD [WP_067366099_1] and fpr [WP_067369215_1] and fldA [WP_067370243_1])

66. Diguanylate cyclase (DGUNC)
   2 GTP -> 2 Diphosphate + Cyclic diguanosine monophosphate  (cytosol)
   Genes: ABD043_RS08835 [WP_067360523_1] or ftsQ [WP_067360526_1] or lsrC [WP_067362604_1] or lsrD [WP_067362607_1] or ABD043_RS10465 [WP_067366164_1] or kdpD [WP_067366825_1] or kdpE [WP_067366828_1] or arcA [WP_067369502_1]

67. GTP diphosphohydrolase (GTPH1), EC 3.6.1.5
   GTP + 2 H2O -> GMP + 2 H+ + 2 Phosphate  (cytosol)
   Genes: ABD043_RS18390 [WP_067370575_1]

68. GTP amine hydrolysis (spontaneous) (GTPHs)
   GTP + H+ + H2O -> Ammonium + XTP  (cytosol)
   Genes: none (spontaneous)

69. Nucleoside triphosphate pyrophosphorylase (xtp) (NTPP11), EC 3.6.1.66
   H2O + XTP -> H+ + Diphosphate + Xanthosine 5'-phosphate  (cytosol)
   Genes: rdgB [WP_067367552_1]

70. Linear diguanylate phosphodiesterase (LDGUNPD)
   H2O + 5-Phosphoguanylyl(3->5)guanosine -> 2 GMP + H+  (cytosol)

71. Malonic semialdehyde reductase (MSAR), EC 1.1.1.298
   H+ + Malonate semialdehyde + NADPH -> 3-Hydroxypropanoate + NADP+  (cytosol)
   Genes: ydfG [WP_067362197_1]

72. Nucleoside-diphosphate kinase (ATP:GDP) (NDPK1), EC 2.7.4.6
   ATP + GDP <-> ADP + GTP  (cytosol)
   Genes: ndk [WP_067361279_1] or adk [WP_067369745_1]

73. Nucleoside-diphosphate kinase (ATP:UDP) (NDPK2), EC 2.7.4.6
   ATP + UDP <-> ADP + UTP  (cytosol)
   Genes: ndk [WP_067361279_1] or adk [WP_067369745_1]

74. Nucleoside triphosphate pyrophosphorylase (utp) (NTPP8), EC 3.6.1.8
   H2O + UTP -> H+ + Diphosphate + UMP  (cytosol)
   Genes: mazG [WP_067367744_1]

75. 5'-nucleotidase (UMP) (NTD2), EC 3.1.3.5
   H2O + UMP -> Phosphate + Uridine  (cytosol)
   Genes: yigB [WP_067365355_1] or surE [WP_067368274_1] or ushA [WP_067369984_1]

76. Uridine kinase (GTP:Uridine) (URIK2), EC 2.7.1.48
   GTP + Uridine -> GDP + H+ + UMP  (cytosol)
   Genes: udk [WP_067364304_1]

77. UMP kinase (UMPK), EC 2.7.4.4
   ATP + UMP <-> ADP + UDP  (cytosol)
   Genes: cmk [WP_067364138_1] or pyrH [WP_067365621_1]

78. Ribonucleoside triphosphate reductase  UTP (RNTR4), EC 1.17.4.2
   Reduced thioredoxin + UTP -> DUTP + H2O + Oxidized thioredoxin  (cytosol)
   Genes: nrdD [WP_067366099_1]

79. Ribonucleoside-triphosphate reductase (UTP) (flavodoxin) (RNTR4c)
   UTP + Flavodoxin (reduced) - obsolete -> DUTP + H2O + Flavodoxin (oxidized) - obsolete  (cytosol)
   Genes: (WP_067360632.1 and nrdD [WP_067366099_1]) or (nrdD [WP_067366099_1] and fldA [WP_067370243_1]) or (WP_067360632.1 and nrdG [WP_067366096_1] and nrdD [WP_067366099_1] and fpr [WP_067369215_1]) or (nrdG [WP_067366096_1] and nrdD [WP_067366099_1] and fpr [WP_067369215_1] and fldA [WP_067370243_1])

80. Ribonucleoside-triphosphate reductase (UTP) (flavodoxin) (RNTR4c2)
   2 Flavodoxin reduced + 2 H+ + UTP -> DUTP + 2 Flavodoxin semi oxidized + H2O  (cytosol)
   Genes: (WP_067360632.1 and nrdD [WP_067366099_1]) or (nrdD [WP_067366099_1] and fldA [WP_067370243_1]) or (WP_067360632.1 and nrdG [WP_067366096_1] and nrdD [WP_067366099_1] and fpr [WP_067369215_1]) or (nrdG [WP_067366096_1] and nrdD [WP_067366099_1] and fpr [WP_067369215_1] and fldA [WP_067370243_1])

81. Nicotinate-nucleotide adenylyltransferase (NNATr), EC 2.7.7.18
   ATP + H+ + Nicotinate D-ribonucleotide <-> Deamino-NAD+ + Diphosphate  (cytosol)
   Genes: nadD [WP_067370161_1]

82. 5'-nucleotidase (XMP) (NTD10pp), EC 3.1.3.5
   H2O + Xanthosine 5'-phosphate -> Phosphate + Xanthosine  (periplasm)
   Genes: aphA [WP_067364104_1] or ushA [WP_067369984_1]

83. 5'-nucleotidase (IMP) (NTD11pp), EC 3.1.3.5
   H2O + IMP -> Inosine + Phosphate  (periplasm)
   Genes: aphA [WP_067364104_1] or ushA [WP_067369984_1]

84. 5'-nucleotidase (dIMP) (periplasm) (NTD12pp)
   DIMP + H2O -> Deoxyinosine + Phosphate  (periplasm)
   Genes: aphA [WP_067364104_1] or ushA [WP_067369984_1]

85. 5'-nucleotidase (dUMP) (NTD1pp), EC 3.1.3.89
   DUMP + H2O -> Deoxyuridine + Phosphate  (periplasm)
   Genes: aphA [WP_067364104_1] or ushA [WP_067369984_1]

86. 5'-nucleotidase (UMP) (NTD2pp), EC 3.1.3.5
   H2O + UMP -> Phosphate + Uridine  (periplasm)
   Genes: aphA [WP_067364104_1] or ushA [WP_067369984_1]

87. 5'-nucleotidase (dCMP) (NTD3pp), EC 3.1.3.89
   DCMP + H2O -> Deoxycytidine + Phosphate  (periplasm)
   Genes: aphA [WP_067364104_1] or ushA [WP_067369984_1]

88. 5'-nucleotidase (CMP) (NTD4), EC 3.1.3.91
   CMP + H2O -> Cytidine + Phosphate  (cytosol)
   Genes: surE [WP_067368274_1] or ushA [WP_067369984_1]

89. Cytidine deaminase (CYTD), EC 3.5.4.5
   Cytidine + H+ + H2O -> Ammonium + Uridine  (cytosol)
   Genes: cdd [WP_067364323_1]

90. Cytidine kinase (GTP) (CYTDK2), EC 2.7.1.48
   Cytidine + GTP -> CMP + GDP + H+  (cytosol)
   Genes: udk [WP_067364304_1]

91. 5'-nucleotidase (CMP) (NTD4pp), EC 3.1.3.91
   CMP + H2O -> Cytidine + Phosphate  (periplasm)
   Genes: aphA [WP_067364104_1] or ushA [WP_067369984_1]

92. 5'-nucleotidase (dTMP) (NTD5pp), EC 3.1.3.89
   DTMP + H2O -> Phosphate + Thymidine  (periplasm)
   Genes: aphA [WP_067364104_1] or ushA [WP_067369984_1]

93. 5'-nucleotidase (dAMP) (NTD6pp), EC 3.1.3.89
   DAMP + H2O -> Deoxyadenosine + Phosphate  (periplasm)
   Genes: aphA [WP_067364104_1] or ushA [WP_067369984_1]

94. 5'-nucleotidase (AMP) (NTD7), EC 3.1.3.5
   AMP + H2O -> Adenosine + Phosphate  (cytosol)
   Genes: surE [WP_067368274_1] or ushA [WP_067369984_1]

95. Adenosine deaminase (ADA), EC 3.5.4.4
   Adenosine + H+ + H2O -> Inosine + Ammonium  (cytosol)
   Genes: add [WP_067364625_1]

96. Adenosine kinase (ADNK1), EC 2.7.1.74
   Adenosine + ATP -> ADP + AMP + H+  (cytosol)
   Genes: adk [WP_067369745_1]

97. 5'-nucleotidase (AMP) (NTD7pp), EC 3.1.3.5
   AMP + H2O -> Adenosine + Phosphate  (periplasm)
   Genes: aphA [WP_067364104_1] or ushA [WP_067369984_1]

98. 5'-nucleotidase (dGMP) (NTD8pp), EC 3.1.3.89
   DGMP + H2O -> Deoxyguanosine + Phosphate  (periplasm)
   Genes: aphA [WP_067364104_1] or ushA [WP_067369984_1]

99. 5'-nucleotidase (GMP) (NTD9pp), EC 3.1.3.5
   GMP + H2O -> Guanosine + Phosphate  (periplasm)
   Genes: aphA [WP_067364104_1] or ushA [WP_067369984_1]

100. Nucleoside-triphosphatase (GTP) (NTP3), EC 3.6.5.6
   GTP + H2O -> GDP + H+ + Phosphate  (cytosol)
   Genes: rsgA [WP_067365322_1]

101. Nucleoside-triphosphatase (GTP) (periplasm) (NTP3pp), EC 3.6.5.6
   GTP + H2O -> GDP + H+ + Phosphate  (periplasm)

102. Nucleoside triphosphate pyrophosphorylase (gtp) (NTPP2), EC 3.6.1.8
   GTP + H2O -> GMP + H+ + Diphosphate  (cytosol)
   Genes: mutT [WP_067360545_1] or mazG [WP_067367744_1]

103. Nucleoside triphosphate pyrophosphorylase (atp) (NTPP6), EC 3.6.1.8
   ATP + H2O -> AMP + H+ + Diphosphate  (cytosol)
   Genes: mazG [WP_067367744_1]

104. Ribonucleoside-diphosphate reductase (ADP) (RNDR1), EC 1.17.4.1
   ADP + Reduced thioredoxin -> DADP + H2O + Oxidized thioredoxin  (cytosol)
   Genes: trxA [WP_067365408_1] or (nrdB [WP_067361717_1] and nrdA [WP_067370522_1]) or (nrdB [WP_067361717_1] and trxA [WP_067365408_1] and nrdA [WP_067370522_1]) or (nrdB [WP_067361717_1] and nrdA [WP_067370522_1] and WP_082970798.1)

105. Deoxyadenylate kinase (DADK), EC 2.7.4.3
   ATP + DAMP <-> ADP + DADP  (cytosol)
   Genes: ABD043_RS16520 [WP_067369430_1] or adk [WP_067369745_1]

106. Nucleoside-diphosphate kinase (ATP:dADP) (NDPK8), EC 2.7.4.6
   ATP + DADP <-> ADP + DATP  (cytosol)
   Genes: ndk [WP_067361279_1] or adk [WP_067369745_1]

107. DATP amine hydrolysis (spontaneous) (DATPHs)
   DATP + H+ + H2O -> DITP + Ammonium  (cytosol)
   Genes: none (spontaneous)

108. Nucleoside triphosphate pyrophosphorylase (ditp) (NTPP10), EC 3.6.1.66
   DITP + H2O -> DIMP + H+ + Diphosphate  (cytosol)
   Genes: rdgB [WP_067367552_1]

109. 5'-nucleotidase (dIMP) (NTD12)
   DIMP + H2O -> Deoxyinosine + Phosphate  (cytosol)
   Genes: surE [WP_067368274_1]

110. Nucleoside triphosphate pyrophosphorylase (datp) (NTPP5), EC 3.6.1.19
   DATP + H2O -> DAMP + H+ + Diphosphate  (cytosol)
   Genes: nudB [WP_067362664_1] or mazG [WP_067367744_1]

111. 5'-nucleotidase (dAMP) (NTD6), EC 3.1.3.89
   DAMP + H2O -> Deoxyadenosine + Phosphate  (cytosol)
   Genes: surE [WP_067368274_1] or ushA [WP_067369984_1]

112. Deoxyadenosine deaminase (DADA), EC 3.5.4.4
   Deoxyadenosine + H+ + H2O -> Deoxyinosine + Ammonium  (cytosol)
   Genes: add [WP_067364625_1]

113. Ribonucleoside-diphosphate reductase (ADP) (glutaredoxin) (RNDR1b)
   ADP + Glutaredoxin (reduced) -> DADP + Glutaredoxin (oxidized) + H2O  (cytosol)
   Genes: (ABD043_RS03610 [WP_067363039_1] and nrdF [WP_067370103_1] and nrdE [WP_082970813_1]) or (ABD043_RS01180 [WP_067364212_1] and nrdF [WP_067370103_1] and nrdE [WP_082970813_1])

114. Ribonucleoside-diphosphate reductase (GDP) (RNDR2), EC 1.17.4.1
   GDP + Reduced thioredoxin -> DGDP + H2O + Oxidized thioredoxin  (cytosol)
   Genes: trxA [WP_067365408_1] or (nrdB [WP_067361717_1] and nrdA [WP_067370522_1]) or (nrdF [WP_067370103_1] and nrdE [WP_082970813_1]) or (nrdB [WP_067361717_1] and trxA [WP_067365408_1] and nrdA [WP_067370522_1]) or (nrdB [WP_067361717_1] and nrdA [WP_067370522_1] and WP_082970798.1)

115. Deoxyguanylate kinase (dGMP:ATP) (DGK1), EC 2.7.4.8
   ATP + DGMP <-> ADP + DGDP  (cytosol)
   Genes: gmk [WP_067368931_1]

116. Nucleoside-diphosphate kinase (ATP:dGDP) (NDPK5), EC 2.7.4.6
   ATP + DGDP <-> ADP + DGTP  (cytosol)
   Genes: ndk [WP_067361279_1] or adk [WP_067369745_1]

117. Nucleoside triphosphate pyrophosphorylase (dgtp) (NTPP1), EC 3.6.1.19
   DGTP + H2O -> DGMP + H+ + Diphosphate  (cytosol)
   Genes: mutT [WP_067360545_1] or mazG [WP_067367744_1]

118. 5'-nucleotidase (dGMP) (NTD8), EC 3.1.3.89
   DGMP + H2O -> Deoxyguanosine + Phosphate  (cytosol)
   Genes: surE [WP_067368274_1] or ushA [WP_067369984_1]

119. Ribonucleoside-diphosphate reductase (GDP) (glutaredoxin) (RNDR2b)
   GDP + Glutaredoxin (reduced) -> DGDP + Glutaredoxin (oxidized) + H2O  (cytosol)
   Genes: (ABD043_RS03610 [WP_067363039_1] and nrdF [WP_067370103_1] and nrdE [WP_082970813_1]) or (ABD043_RS01180 [WP_067364212_1] and nrdF [WP_067370103_1] and nrdE [WP_082970813_1])

120. Ribonucleoside-diphosphate reductase (UDP) (RNDR4), EC 1.17.4.1
   Reduced thioredoxin + UDP -> DUDP + H2O + Oxidized thioredoxin  (cytosol)
   Genes: trxA [WP_067365408_1] or (nrdB [WP_067361717_1] and nrdA [WP_067370522_1]) or (nrdB [WP_067361717_1] and trxA [WP_067365408_1] and nrdA [WP_067370522_1]) or (nrdB [WP_067361717_1] and nrdA [WP_067370522_1] and WP_082970798.1)

121. Ribonucleoside-diphosphate reductase (UDP) (glutaredoxin) (RNDR4b)
   Glutaredoxin (reduced) + UDP -> DUDP + Glutaredoxin (oxidized) + H2O  (cytosol)
   Genes: (ABD043_RS03610 [WP_067363039_1] and nrdF [WP_067370103_1] and nrdE [WP_082970813_1]) or (ABD043_RS01180 [WP_067364212_1] and nrdF [WP_067370103_1] and nrdE [WP_082970813_1])

122. Ribonucleoside triphosphate reductase  ATP (RNTR1), EC 1.17.4.2
   ATP + Reduced thioredoxin -> DATP + H2O + Oxidized thioredoxin  (cytosol)
   Genes: nrdD [WP_067366099_1]

123. Ribonucleoside-triphosphate reductase (ATP) (flavodoxin) (RNTR1c)
   ATP + Flavodoxin (reduced) - obsolete -> DATP + H2O + Flavodoxin (oxidized) - obsolete  (cytosol)
   Genes: (WP_067360632.1 and nrdD [WP_067366099_1]) or (nrdD [WP_067366099_1] and fldA [WP_067370243_1]) or (WP_067360632.1 and nrdG [WP_067366096_1] and nrdD [WP_067366099_1] and fpr [WP_067369215_1]) or (nrdG [WP_067366096_1] and nrdD [WP_067366099_1] and fpr [WP_067369215_1] and fldA [WP_067370243_1])

124. Ribonucleoside-triphosphate reductase (ATP) (flavodoxin) (RNTR1c2)
   ATP + 2 Flavodoxin reduced + 2 H+ -> DATP + 2 Flavodoxin semi oxidized + H2O  (cytosol)
   Genes: (WP_067360632.1 and nrdD [WP_067366099_1]) or (nrdD [WP_067366099_1] and fldA [WP_067370243_1]) or (WP_067360632.1 and nrdG [WP_067366096_1] and nrdD [WP_067366099_1] and fpr [WP_067369215_1]) or (nrdG [WP_067366096_1] and nrdD [WP_067366099_1] and fpr [WP_067369215_1] and fldA [WP_067370243_1])

125. Ribonucleoside triphosphate reductase  GTP (RNTR2), EC 1.17.4.2
   GTP + Reduced thioredoxin -> DGTP + H2O + Oxidized thioredoxin  (cytosol)
   Genes: nrdD [WP_067366099_1]

126. Ribonucleoside-triphosphate reductase (GTP) (flavodoxin) (RNTR2c)
   GTP + Flavodoxin (reduced) - obsolete -> DGTP + H2O + Flavodoxin (oxidized) - obsolete  (cytosol)
   Genes: (WP_067360632.1 and nrdD [WP_067366099_1]) or (nrdD [WP_067366099_1] and fldA [WP_067370243_1]) or (WP_067360632.1 and nrdG [WP_067366096_1] and nrdD [WP_067366099_1] and fpr [WP_067369215_1]) or (nrdG [WP_067366096_1] and nrdD [WP_067366099_1] and fpr [WP_067369215_1] and fldA [WP_067370243_1])

127. Ribonucleoside-triphosphate reductase (GTP) (flavodoxin) (RNTR2c2)
   2 Flavodoxin reduced + GTP + 2 H+ -> DGTP + 2 Flavodoxin semi oxidized + H2O  (cytosol)
   Genes: (WP_067360632.1 and nrdD [WP_067366099_1]) or (nrdD [WP_067366099_1] and fldA [WP_067370243_1]) or (WP_067360632.1 and nrdG [WP_067366096_1] and nrdD [WP_067366099_1] and fpr [WP_067369215_1]) or (nrdG [WP_067366096_1] and nrdD [WP_067366099_1] and fpr [WP_067369215_1] and fldA [WP_067370243_1])